Histidine metabolism in Dietzia maris DSM 43672
Subsystem of EMBL GEMs Dietzia maris DSM 43672, a genome-scale metabolic model of Dietzia maris DSM 43672. It holds 11 reactions and 13 genes.
The model file names no subsystems; reactions are grouped by the subsystem or pathway that their identifiers have in BiGG, VMH, KEGG or MetaCyc, so a group may be only a fragment of its pathway.

1. Allantoate amidinohydrolase  reversible, EC 3.5.3.4
   Allantoate + H2O <=> (-)-Ureidoglycolate + Urea  (cytosol)
   Genes: WP_063935629.1

2. Phosphoribosylpyrophosphate synthetase, EC 2.7.6.1
   ATP + Alpha-D-Ribose 5-phosphate <=> AMP + H+ + 5-Phospho-alpha-D-ribose 1-diphosphate  (cytosol)
   Genes: WP_061230077.1

3. ATP phosphoribosyltransferase, EC 2.4.2.17
   ATP + 5-Phospho-alpha-D-ribose 1-diphosphate => Diphosphate + 1-(5-Phosphoribosyl)-ATP  (cytosol)
   Genes: WP_061228718.1

4. Phosphoribosyl-ATP pyrophosphatase, EC 3.6.1.31
   H2O + 1-(5-Phosphoribosyl)-ATP => H+ + Diphosphate + 1-(5-Phosphoribosyl)-AMP  (cytosol)
   Genes: WP_061228717.1

5. Phosphoribosyl-AMP cyclohydrolase, EC 3.5.4.19
   H2O + 1-(5-Phosphoribosyl)-AMP => 1-(5-Phosphoribosyl)-5-[(5-phosphoribosylamino)methylideneamino]imidazole-4-carboxamide  (cytosol)
   Genes: WP_007632014.1

6. 1-(5-phosphoribosyl)-5-[(5-phosphoribosylamino)methylideneamino)imidazole-4-carboxamide isomerase, EC 5.3.1.16
   1-(5-Phosphoribosyl)-5-[(5-phosphoribosylamino)methylideneamino]imidazole-4-carboxamide <=> 5-[(5-phospho-1-deoxyribulos-1-ylamino)methylideneamino]-1-(5-phosphoribosyl)imidazole-4-carboxamide  (cytosol)
   Genes: WP_007632011.1

7. Imidazole-glycerol-3-phosphate synthase, EC 4.1.3.-
   L-Glutamine + 5-[(5-phospho-1-deoxyribulos-1-ylamino)methylideneamino]-1-(5-phosphoribosyl)imidazole-4-carboxamide => 5-Amino-1-(5-Phospho-D-ribosyl)imidazole-4-carboxamide + D-erythro-1-(Imidazol-4-yl)glycerol 3-phosphate + L-Glutamate + H+  (cytosol)
   Genes: WP_061228790.1

8. Imidazoleglycerol-phosphate dehydratase, EC 4.2.1.19
   D-erythro-1-(Imidazol-4-yl)glycerol 3-phosphate => H2O + 3-(Imidazol-4-yl)-2-oxopropyl phosphate  (cytosol)
   Genes: WP_061915597.1

9. Histidinol-phosphate transaminase, EC 2.6.1.9
   L-Glutamate + 3-(Imidazol-4-yl)-2-oxopropyl phosphate => 2-Oxoglutarate + L-Histidinol phosphate  (cytosol)
   Genes: WP_007633350.1 or WP_061228797.1 or WP_061229296.1

10. Histidinol-phosphatase, EC 3.1.3.15
   H2O + L-Histidinol phosphate => L-Histidinol + Phosphate  (cytosol)
   Genes: WP_061229887.1

11. Histidinol dehydrogenase, EC 1.1.1.23
   H2O + L-Histidinol + 2 NAD+ => 3 H+ + L-Histidine + 2 NADH  (cytosol)
   Genes: WP_061228798.1